Formaldehyde assimilation via RuMP pathway in Paenibacillus typhae

Class: One-carbon metabolism. Proteins placed by automatic annotation (unreviewed entries).

Sub-pathway: D-fructose 6-phosphate from D-ribulose 5-phosphate and formaldehyde
Step 1 of 2: 3-hexulose-6-phosphate synthase (EC 4.1.2.43). Genes: SAMN05216192_11829 (A0A1G8U5M3)
  D-ribulose 5-phosphate + formaldehyde = D-arabino-hex-3-ulose 6-phosphate [RHEA:25201]
